Organism: Enterococcus asini ATCC 700915. Proteins placed by automatic annotation (unreviewed entries).

Sub-pathway: IMP from hypoxanthine
Step 1 of 1: hypoxanthine phosphoribosyltransferase (EC 2.4.2.8). Genes: UAS_02275 (R2PM35)
  IMP + diphosphate = hypoxanthine + 5-phospho-alpha-D-ribose 1-diphosphate [RHEA:17973]
  GMP + diphosphate = guanine + 5-phospho-alpha-D-ribose 1-diphosphate [RHEA:25424]

Pathway: IMP biosynthesis via salvage pathway (purine metabolism) in Enterococcus asini ATCC 700915.
